Organism: Paraburkholderia franconis. Proteins placed by automatic annotation (unreviewed entries).

Member: long-chain-acyl-CoA dehydrogenase (EC 1.3.8.8); medium-chain acyl-CoA dehydrogenase (EC 1.3.8.7). Genes: GCT13_23825 (A0A7X1TI37)
  a long-chain 2,3-saturated fatty acyl-CoA + oxidized [electron-transfer flavoprotein] + H(+) = a long-chain (2E)-enoyl-CoA + reduced [electron-transfer flavoprotein] [RHEA:17721]
  a medium-chain 2,3-saturated fatty acyl-CoA + oxidized [electron-transfer flavoprotein] + H(+) = a medium-chain (2E)-enoyl-CoA + reduced [electron-transfer flavoprotein] [RHEA:14477]
Member: 3-hydroxyacyl-CoA dehydrogenase (EC 1.1.1.35). Genes: GCT13_03875 (A0A7X1N6B2), GCT13_31270 (A0A7X1TJE7)
  a (3S)-3-hydroxyacyl-CoA + NAD(+) = a 3-oxoacyl-CoA + NADH + H(+) [RHEA:22432]

Pathway: fatty acid beta-oxidation (lipid metabolism) in Paraburkholderia franconis.
